A KEGG organism pathway
Organism: Paenibacillus vortex (Prokaryotes > Bacteria > Bacilli > Paenibacillus)
The steps and any description are KEGG's general ones. This genome's genes are matched to them by orthology.

## Reaction sequence 1 (genes listed for only part of it)
1) Triacylglycerol => 1,2-Diacyl-sn-glycerol. Triacylglycerol + H2O <=> 1,2-Diacyl-sn-glycerol + Fatty acid (R02250, EC 3.1.1.3). Catalysed by triacylglycerol lipase: PVOR_24224.
2) 1,2-Diacyl-sn-glycerol => 1-Acylglycerol. 1,2-Diacyl-sn-glycerol + H2O <=> 1-Acylglycerol + Fatty acid (R02687, EC 3.1.1.3). Catalysed by triacylglycerol lipase: PVOR_24224.
3) 1-Acylglycerol => Glycerol. Reaction R01351. No gene is listed for this step.

## Further reactions
  1-Acyl-sn-glycerol 3-phosphate => Phosphatidate. Phosphatidate + CoA <=> 1-Acyl-sn-glycerol 3-phosphate + Acyl-CoA (R02241, EC 2.3.1.51). Catalysed by 1-acyl-sn-glycerol-3-phosphate acyltransferase: PVOR_13429.
  Glycerol => sn-Glycerol 3-phosphate. ATP + Glycerol <=> ADP + sn-Glycerol 3-phosphate (R00847, EC 2.7.1.30). Catalysed by glycerol kinase: PVOR_23319.
  Acyl phosphate + sn-Glycerol 3-phosphate => 1-Acyl-sn-glycerol 3-phosphate. Acyl phosphate + sn-Glycerol 3-phosphate <=> 1-Acyl-sn-glycerol 3-phosphate + Orthophosphate (R12241, EC 2.3.1.275). Catalysed by acyl phosphate:glycerol-3-phosphate acyltransferase: PVOR_13444.
  1,2-Diacyl-sn-glycerol => Phosphatidate. ATP + 1,2-Diacyl-sn-glycerol <=> ADP + Phosphatidate (R02240, EC 2.7.1.107). Catalysed by diacylglycerol kinase (ATP): PVOR_07245.
  1,2-Diacyl-sn-glycerol => 3-D-Glucosyl-1,2-diacylglycerol. UDP-glucose + 1,2-Diacyl-sn-glycerol <=> UDP + 3-D-Glucosyl-1,2-diacylglycerol (R02689, EC 2.4.1.315). Catalysed by processive 1,2-diacylglycerol beta-glucosyltransferase: PVOR_20134, PVOR_27660, PVOR_28959.
  3-D-Glucosyl-1,2-diacylglycerol => Diglucosyldiacylglycerol. 3-D-Glucosyl-1,2-diacylglycerol + UDP-glucose <=> Diglucosyldiacylglycerol + UDP (R04377, EC 2.4.1.315). Catalysed by processive 1,2-diacylglycerol beta-glucosyltransferase: PVOR_20134, PVOR_27660, PVOR_28959.
  Diglucosyldiacylglycerol => Glycerophosphoglycoglycerolipid. Phosphatidylglycerol + Diglucosyldiacylglycerol <=> 1,2-Diacyl-sn-glycerol + Glycerophosphoglycoglycerolipid (R05081, EC 2.7.8.20). Catalysed by lipoteichoic acid synthase: PVOR_24879.
  Digalactosyl-diacylglycerol => 1,2-Diacyl-3-beta-D-galactosyl-sn-glycerol. Digalactosyl-diacylglycerol + H2O <=> 1,2-Diacyl-3-beta-D-galactosyl-sn-glycerol + D-Galactose (R04470, EC 3.2.1.22). Catalysed by alpha-galactosidase: PVOR_08855; alpha-galactosidase: PVOR_23949, PVOR_24024, PVOR_24029.
  alpha-Kojibiosyldiacylglycerol => Glycerophosphoglycoglycerolipid. Phosphatidylglycerol + alpha-Kojibiosyldiacylglycerol <=> 1,2-Diacyl-sn-glycerol + Glycerophosphoglycoglycerolipid (R10849, EC 2.7.8.20). Catalysed by lipoteichoic acid synthase: PVOR_24879.
  Glycerol <=> Glycerone. Glycerol + NAD+ <=> Glycerone + NADH + H+ (R01034, EC 1.1.1.6). Catalysed by glycerol dehydrogenase: gldA (PVOR_18434).
  D-Glyceraldehyde <=> D-Glycerate. D-Glyceraldehyde + NAD+ + H2O <=> D-Glycerate + NADH + H+ (R01752, EC 1.2.1.3). Catalysed by aldehyde dehydrogenase (NAD+): PVOR_29349.
  D-Glycerate => 2-Phospho-D-glycerate. D-Glycerate + ATP <=> 2-Phospho-D-glycerate + ADP (R08572, EC 2.7.1.165). Catalysed by glycerate 2-kinase: PVOR_00585, PVOR_08335.
  Acyl-[acyl-carrier protein] => Acyl phosphate. Acyl-[acyl-carrier protein] + Orthophosphate <=> Acyl phosphate + Acyl-carrier protein (R12240, EC 2.3.1.274). Catalysed by phosphate acyltransferase: PVOR_23024.

The pathway described above: Glycerolipid metabolism - Paenibacillus vortex
KEGG pathway pvo00561
Class: Metabolism > Lipid metabolism
